Organism: Lotus japonicus
Source: MapMan bin assignment (PLAZA 5.0)

Genes assigned to this bin (2):
- Lj4g0001471
- LjContig00357g0017832

MapMan bin: Protein translocation > endoplasmic reticulum > co-translational insertion system > Sec61 subcomplex > subunit gamma
Identifier: 23.3.1.3.3
Parent bin: Protein translocation > endoplasmic reticulum > co-translational insertion system > Sec61 subcomplex
